Trehalose biosynthesis in Azospirillum lipoferum 4B

Class: Glycan biosynthesis. Proteins placed by automatic annotation (unreviewed entries).

Member: alpha,alpha-trehalose-phosphate synthase (UDP-forming) (EC 2.4.1.15). Genes: otsA (AZOLI_0165, G7Z2G6)
  D-glucose 6-phosphate + UDP-alpha-D-glucose = alpha,alpha-trehalose 6-phosphate + UDP + H(+) [RHEA:18889]
Member: trehalose-phosphatase (EC 3.1.3.12). Genes: otsB (AZOLI_0395, G7Z8M7)
  alpha,alpha-trehalose 6-phosphate + H2O = alpha,alpha-trehalose + phosphate [RHEA:23420]
Other members. Genes: treZ (AZOLI_0953, G7Z4H2), AZOLI_p10625 (G7ZBR6)
